Glycine and Serine Metabolism in Paracoccus sediminis DSM 26170
Subsystem of EMBL GEMs Paracoccus sediminis DSM 26170, a genome-scale metabolic model of Paracoccus sediminis DSM 26170. It holds 9 reactions and 10 genes.
The model file names no subsystems; reactions are grouped by the subsystem or pathway that their identifiers have in BiGG, VMH, KEGG or MetaCyc, so a group may be only a fragment of its pathway.

1. D-serine dehydrogenase (DSERDHr)
   NADP+ + D-Serine <-> 2-Aminomalonate semialdehyde + H+ + NADPH  (cytosol)
   Genes: WP_089388409.1

2. L-serine dehydrogenase (LSERDHr), EC 1.1.1.276
   NADP+ + L-Serine <-> 2-Aminomalonate semialdehyde + H+ + NADPH  (cytosol)
   Genes: WP_089388409.1

3. Glycerate kinase (GLYCK2), EC 2.7.1.31
   ATP + (R)-Glycerate -> D-Glycerate 2-phosphate + ADP + H+  (cytosol)
   Genes: WP_089386834.1

4. Phosphoglycerate dehydrogenase (PGCD), EC 1.1.1.95
   3-Phospho-D-glycerate + NAD+ -> 3-Phosphohydroxypyruvate + H+ + NADH  (cytosol)
   Genes: WP_089386754.1 or WP_089388360.1 or WP_089389253.1

5. Phosphoserine transaminase (PSERT), EC 2.6.1.52
   3-Phosphohydroxypyruvate + L-Glutamate -> 2-Oxoglutarate + O-Phospho-L-serine  (cytosol)
   Genes: WP_089386753.1

6. Phosphoserine phosphatase (L-serine) (PSP_L), EC 3.1.3.3
   H2O + O-Phospho-L-serine -> Phosphate + L-Serine  (cytosol)
   Genes: WP_089387006.1

7. Glycine hydroxymethyltransferase, reversible (GHMT2r), EC 2.1.2.1
   L-Serine + 5,6,7,8-Tetrahydrofolate <-> Glycine + H2O + 5,10-Methylenetetrahydrofolate  (cytosol)
   Genes: WP_089388339.1

8. L-serine deaminase (SERD_L), EC 4.3.1.19
   L-Serine -> Ammonium + Pyruvate  (cytosol)
   Genes: WP_089387763.1 or WP_089387938.1

9. L-threonine dehydrogenase (THRD), EC 1.1.1.103
   NAD+ + L-Threonine -> L-2-Amino-3-oxobutanoate + H+ + NADH  (cytosol)